L-phenylalanine degradation in Microbotryum saponariae

Class: Amino-acid degradation. Proteins placed by automatic annotation (unreviewed entries).

Sub-pathway: acetoacetate and fumarate from L-phenylalanine
Step 6 of 6: fumarylacetoacetase (EC 3.7.1.2). Genes: BZ3500_MVSOF-1268-A1-R1_CHR3-1G05745 (A0A2X0M6R9)
  4-fumarylacetoacetate + H2O = acetoacetate + fumarate + H(+) [RHEA:10244]
